EMBL GEMs Lactobacillus diolivorans DSM 14421: Cysteine Metabolism
Organism: Lactobacillus diolivorans DSM 14421
7 reactions and 7 genes.
The model file names no subsystems; reactions are grouped by the subsystem or pathway that their identifiers have in BiGG, VMH, KEGG or MetaCyc, so a group may be only a fragment of its pathway.

1. Alanyl aminopeptidase (cys-gly), EC 3.4.13.18
   Cys-Gly + H2O → L-Cysteine + Glycine  (cytosol)
   Genes: ACZYQ1_RS11650 [WP_057863857_1] or WP_057864823.1

2. Cysteine Desulfhydrase, EC 4.4.1.8
   L-Cysteine + H2O → Hydrogen sulfide + Ammonium + Pyruvate  (cytosol)
   Genes: WP_057865179.1

3. Cysteine synthase, EC 2.5.1.65
   O-Acetyl-L-serine + Hydrogen sulfide → Acetate + L-Cysteine + H+  (cytosol)
   Genes: WP_057865180.1

4. Sulfate adenyltransferase, EC 2.7.7.4
   ATP + GTP + H2O + Sulfate → Adenosine 5'-phosphosulfate + GDP + Phosphate + Diphosphate  (cytosol)
   Genes: tuf [WP_057864627_1]

5. Serine O-acetyltransferase, EC 2.3.1.30
   Acetyl-CoA + L-Serine ⇌ O-Acetyl-L-serine + CoA  (cytosol)
   Genes: WP_057865178.1

6. O-acetyl-L-serine sulfhydrylase, EC 2.5.1.47
   O-Acetyl-L-serine + Thiosulfate → Acetate + S-Sulfo-L-cysteine  (cytosol)
   Genes: ACZYQ1_RS09765 [WP_057864932_1]

7. S-sulfo-L-cysteine sulfite lyase
   2 Reduced glutathione + S-Sulfo-L-cysteine → L-Cysteine + Oxidized glutathione + H+ + Sulfite  (cytosol)